Organism: Plasmodium yoelii yoelii. Proteins placed by automatic annotation (unreviewed entries).

Member: cytochrome-c oxidase (EC 7.1.1.9). Genes: PY00775 (Q7RRF1), PY00149 (Q7RT52)
  4 Fe(II)-[cytochrome c] + O2 + 8 H(+)(in) = 4 Fe(III)-[cytochrome c] + 2 H2O + 4 H(+)(out) [RHEA:11436]

Pathway: oxidative phosphorylation (energy metabolism) in Plasmodium yoelii yoelii.
